Amino acid metabolism

Organism: Lolium perenne
Source: Plant Reactome R-LPR-2744343; GO: amino acid metabolic process (GO:0006520)

Inferred computationally, by protein orthology, from the curated rice pathway; names of forms and residue numbers follow that pathway's proteins.

Part of: Metabolism and regulation
Contains the pathways:
- Citrulline-nitric oxide cycle
- Methionine salvage pathway
- S-adenosyl-L-methionine cycle
- S-methylmethionine cycle
- Amino acid biosynthesis
- Amino acid catabolism

Genes (sub-pathways included) (219): KYUSg_chr1.24879, KYUSg_chr1.28809, KYUSg_chr1.29308, KYUSg_chr1.34794, KYUSg_chr1.35429, KYUSg_chr1.3711, KYUSg_chr1.38889, KYUSg_chr1.8005, KYUSg_chr2.13400, KYUSg_chr2.16046, KYUSg_chr2.16127, KYUSg_chr2.2722, KYUSg_chr2.27709, KYUSg_chr2.34111, KYUSg_chr2.38995, KYUSg_chr2.39843, KYUSg_chr2.45252, KYUSg_chr2.46365, KYUSg_chr2.47517, KYUSg_chr2.47681, KYUSg_chr2.54254, KYUSg_chr2.55596, KYUSg_chr2.6003, KYUSg_chr3.19841, KYUSg_chr3.19923, KYUSg_chr3.26383, KYUSg_chr3.37911, KYUSg_chr3.38178, KYUSg_chr3.42382, KYUSg_chr3.8338, KYUSg_chr4.12476, KYUSg_chr4.16585, KYUSg_chr4.17093, KYUSg_chr4.18238, KYUSg_chr4.18488, KYUSg_chr4.19914, KYUSg_chr4.20956, KYUSg_chr4.21200, KYUSg_chr4.38514, KYUSg_chr4.38602, KYUSg_chr4.39611, KYUSg_chr4.39626, KYUSg_chr4.39893, KYUSg_chr4.40607, KYUSg_chr4.42210, KYUSg_chr4.42465, KYUSg_chr4.43022, KYUSg_chr4.4315, KYUSg_chr4.43576, KYUSg_chr4.50031, KYUSg_chr4.50725, KYUSg_chr4.51515, KYUSg_chr4.52540, KYUSg_chr4.6884, KYUSg_chr4.6894, KYUSg_chr4.9219, KYUSg_chr5.11641, KYUSg_chr5.11643, KYUSg_chr5.14493, KYUSg_chr5.15163, KYUSg_chr5.20077, KYUSg_chr5.2981, KYUSg_chr5.3184, KYUSg_chr5.40375, KYUSg_chr6.12148, KYUSg_chr6.14759, KYUSg_chr6.19056, KYUSg_chr6.2178, KYUSg_chr6.21880, KYUSg_chr6.25035, KYUSg_chr6.25409, KYUSg_chr6.25523, KYUSg_chr6.26276, KYUSg_chr6.28284, KYUSg_chr6.29628, KYUSg_chr6.30052, KYUSg_chr6.32118, KYUSg_chr6.4390, KYUSg_chr6.5084, KYUSg_chr6.549, KYUSg_chr6.9898, KYUSg_chr7.14601, KYUSg_chr7.20685, KYUSg_chr7.22495, KYUSg_chr7.25080, KYUSg_chr7.32818, KYUSg_chr7.33325, KYUSg_chr7.36441, KYUSg_chr7.39801, KYUSg_chr7.39804, KYUSg_chr7.40358, KYUSg_chr7.5810, KYUSg_chr7.9117, KYUSg_contig_1181.1433, KYUSg_contig_1253.871, KYUSg_contig_1993.499, KYUSg_contig_2097.137, KYUSg_contig_444.12, KYUSg_contig_5955.3, KYUSg_contig_605.1902, KYUSg_contig_786.87, KYUSg_contig_824.18, LOC127291776, LOC127292035, LOC127292386, LOC127292388, LOC127292389, LOC127293061, LOC127293122, LOC127293176, LOC127293649, LOC127294100, LOC127294104, LOC127295278, LOC127295420, LOC127295799, LOC127295800, LOC127295801, LOC127296128, LOC127296198, LOC127296386, LOC127296440, LOC127296441, LOC127296456, LOC127297081, LOC127297093, LOC127297107, LOC127298498, LOC127299051, LOC127299888, LOC127300202, LOC127300406, LOC127300689, LOC127300823, LOC127301086, LOC127301309, LOC127302415, LOC127302709, LOC127303047, LOC127305733, LOC127306136, LOC127306200, LOC127306219, LOC127306471, LOC127306493, LOC127306507, LOC127306625, LOC127306823, LOC127306838, LOC127307164, LOC127307326, LOC127308473, LOC127308563, LOC127308951, LOC127309006, LOC127311719, LOC127311926, LOC127314098, LOC127314374, LOC127314449, LOC127314620, LOC127314876, LOC127316371, LOC127317042, LOC127317280, LOC127318415, LOC127321801, LOC127322061, LOC127322081, LOC127322339, LOC127323860, LOC127325714, LOC127325883, LOC127326149, LOC127326240, LOC127327031, LOC127327149, LOC127327757, LOC127331040, LOC127331235, LOC127331285, LOC127331311, LOC127331366, LOC127331850, LOC127332356, LOC127332596, LOC127333701, LOC127333797, LOC127334300, LOC127334687, LOC127335151, LOC127335267, LOC127335416, LOC127335601, LOC127335770, LOC127335835, LOC127335840, LOC127336427, LOC127336444, LOC127336811, LOC127336882, LOC127336964, LOC127340890, LOC127341303, LOC127341503, LOC127342522, LOC127343069, LOC127343161, LOC127343353, LOC127343444, LOC127343565, LOC127343588, LOC127343630, LOC127343705, LOC127343967, LOC127344966, LOC127345261, LOC127345738, LOC127346121